A KEGG organism pathway
Organism: Thermodesulfovibrio yellowstonii (Prokaryotes > Bacteria > Nitrospirota > Thermodesulfovibrio)
Projected from a reference pathway through KEGG orthologs, so not all of it need apply to this organism.

Reactions
1-Hydroxymethylnaphthalene => 1-Naphthaldehyde. 1-Hydroxymethylnaphthalene + NAD+ <=> 1-Naphthaldehyde + NADH + H+ (R06917, EC 1.1.1.1). Catalysed by alcohol dehydrogenase, propanol-preferring: THEYE_A0694.
(2-Naphthyl)methanol => 2-Naphthaldehyde. (2-Naphthyl)methanol + NAD+ <=> 2-Naphthaldehyde + NADH + H+ (R06927, EC 1.1.1.1). Catalysed by alcohol dehydrogenase, propanol-preferring: THEYE_A0694.

The pathway described above: Naphthalene degradation - Thermodesulfovibrio yellowstonii
KEGG pathway tye00626
Class: Metabolism > Xenobiotics biodegradation and metabolism
